L-proline biosynthesis in Penaeus vannamei

Class: Amino-acid biosynthesis. Proteins placed by automatic annotation (unreviewed entries).

Sub-pathway: L-glutamate 5-semialdehyde from L-glutamate
Step 2 of 2: glutamate-5-semialdehyde dehydrogenase (EC 1.2.1.41); glutamate 5-kinase (EC 2.7.2.11). Genes: C7M84_005978 (A0A3R7SUC6)
  L-glutamate 5-semialdehyde + phosphate + NADP(+) = L-glutamyl 5-phosphate + NADPH + H(+) [RHEA:19541]
  L-glutamate + ATP = L-glutamyl 5-phosphate + ADP [RHEA:14877]

Sub-pathway: L-glutamate 5-semialdehyde from L-ornithine
Step 1 of 1: ornithine aminotransferase (EC 2.6.1.13). Genes: C7M84_003902 (A0A3R7N521)
  a 2-oxocarboxylate + L-ornithine = L-glutamate 5-semialdehyde + an L-alpha-amino acid [RHEA:13877]

Sub-pathway: L-proline from L-glutamate 5-semialdehyde
Step 1 of 1: pyrroline-5-carboxylate reductase (EC 1.5.1.2). Genes: C7M84_022319 (A0A423U729)
  L-proline + NAD(+) = (S)-1-pyrroline-5-carboxylate + NADH + 2 H(+) [RHEA:14105]
  L-proline + NADP(+) = (S)-1-pyrroline-5-carboxylate + NADPH + 2 H(+) [RHEA:14109]

Not placed at a step:
Other members. Genes: C7M84_021622 (A0A423S9B1)
